2-deoxy-D-ribose 1-phosphate degradation in Catalinimonas alkaloidigena

Class: Carbohydrate degradation. Proteins placed by automatic annotation (unreviewed entries).

Sub-pathway: D-glyceraldehyde 3-phosphate and acetaldehyde from 2-deoxy-alpha-D-ribose 1-phosphate
Step 2 of 2: deoxyribose-phosphate aldolase (EC 4.1.2.4). Genes: deoC (SAMN05421823_103114, A0A1G9DFG5)
  2-deoxy-D-ribose 5-phosphate = D-glyceraldehyde 3-phosphate + acetaldehyde [RHEA:12821]
